Clusters of the STRING functional association network
Organism: Streptomyces exfoliatus

Mixed, incl. CAAX-box protein maturation, and Regulation of translational elongation: GCA_000725545_00969, GCA_000725545_00970, GCA_000725545_01466, GCA_000725545_01467, GCA_000725545_01468
Nucleoside monophosphate metabolic process, and Tetrahydrofolate interconversion: GCA_000725545_00339, GCA_000725545_00727, GCA_000725545_00855, GCA_000725545_01098, GCA_000725545_01399, GCA_000725545_01510, GCA_000725545_01511, GCA_000725545_01516, GCA_000725545_01517, GCA_000725545_01518, GCA_000725545_01522, GCA_000725545_01525, GCA_000725545_01660, GCA_000725545_02069, GCA_000725545_02112, GCA_000725545_02158, GCA_000725545_02202, GCA_000725545_02279, GCA_000725545_02525, GCA_000725545_02704, GCA_000725545_02899, GCA_000725545_02902, GCA_000725545_02903, GCA_000725545_02928, GCA_000725545_02938, GCA_000725545_02939, GCA_000725545_03105, GCA_000725545_03297, GCA_000725545_03461, GCA_000725545_03519, GCA_000725545_03568, GCA_000725545_03920, GCA_000725545_03925, GCA_000725545_03926, GCA_000725545_03932, GCA_000725545_03934, GCA_000725545_03935, GCA_000725545_03936, GCA_000725545_03937, GCA_000725545_03938, GCA_000725545_03939, GCA_000725545_03940, GCA_000725545_03941, GCA_000725545_04262, GCA_000725545_04263, GCA_000725545_04426, GCA_000725545_04427, GCA_000725545_04812, GCA_000725545_05143, GCA_000725545_05144, GCA_000725545_05170, GCA_000725545_05188, GCA_000725545_05800, GCA_000725545_05802, GCA_000725545_05870, GCA_000725545_06241, GCA_000725545_06242, GCA_000725545_06532, GCA_000725545_06758, GCA_000725545_06759
Purine biosynthesis, and De novo UMP biosynthetic process: GCA_000725545_00339, GCA_000725545_00727, GCA_000725545_00855, GCA_000725545_01098, GCA_000725545_01510, GCA_000725545_01511, GCA_000725545_01516, GCA_000725545_01517, GCA_000725545_01518, GCA_000725545_01522, GCA_000725545_01525, GCA_000725545_01660, GCA_000725545_02202, GCA_000725545_02279, GCA_000725545_02525, GCA_000725545_02899, GCA_000725545_02902, GCA_000725545_02903, GCA_000725545_02928, GCA_000725545_02938, GCA_000725545_02939, GCA_000725545_03105, GCA_000725545_03297, GCA_000725545_03519, GCA_000725545_03568, GCA_000725545_03920, GCA_000725545_03925, GCA_000725545_03926, GCA_000725545_03934, GCA_000725545_03935, GCA_000725545_03936, GCA_000725545_03937, GCA_000725545_03938, GCA_000725545_03939, GCA_000725545_03940, GCA_000725545_03941, GCA_000725545_04812, GCA_000725545_05170, GCA_000725545_05188, GCA_000725545_05800, GCA_000725545_05802, GCA_000725545_06241, GCA_000725545_06242
Ribonucleoside monophosphate biosynthetic process, and Permease family: GCA_000725545_00855, GCA_000725545_01510, GCA_000725545_01511, GCA_000725545_01516, GCA_000725545_01517, GCA_000725545_01518, GCA_000725545_01522, GCA_000725545_01525, GCA_000725545_01660, GCA_000725545_02279, GCA_000725545_02902, GCA_000725545_02903, GCA_000725545_02928, GCA_000725545_02938, GCA_000725545_02939, GCA_000725545_03519, GCA_000725545_03568, GCA_000725545_03920, GCA_000725545_03934, GCA_000725545_03935, GCA_000725545_03936, GCA_000725545_03937, GCA_000725545_03938, GCA_000725545_03939, GCA_000725545_03940, GCA_000725545_03941, GCA_000725545_05170, GCA_000725545_05188, GCA_000725545_05800, GCA_000725545_05802, GCA_000725545_06241, GCA_000725545_06242
Purine biosynthesis: GCA_000725545_00855, GCA_000725545_01510, GCA_000725545_01511, GCA_000725545_01516, GCA_000725545_01517, GCA_000725545_01518, GCA_000725545_01522, GCA_000725545_01525, GCA_000725545_02902, GCA_000725545_02903, GCA_000725545_02928, GCA_000725545_02938, GCA_000725545_02939, GCA_000725545_03519, GCA_000725545_03920, GCA_000725545_05188, GCA_000725545_06241, GCA_000725545_06242
De novo IMP biosynthetic process: GCA_000725545_01510, GCA_000725545_01511, GCA_000725545_01516, GCA_000725545_01517, GCA_000725545_01518, GCA_000725545_01522, GCA_000725545_01525, GCA_000725545_02903, GCA_000725545_06241, GCA_000725545_06242
Phosphoribosylformylglycinamidine synthase activity, and Cyclo-ligase activity: GCA_000725545_01510, GCA_000725545_01516, GCA_000725545_01517, GCA_000725545_01518, GCA_000725545_02903
IMP dehydrogenase activity, and GMP biosynthesis: GCA_000725545_02928, GCA_000725545_02938, GCA_000725545_02939, GCA_000725545_03519, GCA_000725545_03920
De novo UMP biosynthetic process: GCA_000725545_01660, GCA_000725545_03568, GCA_000725545_03934, GCA_000725545_03935, GCA_000725545_03936, GCA_000725545_03937, GCA_000725545_03938, GCA_000725545_03939, GCA_000725545_03940, GCA_000725545_03941, GCA_000725545_05170
Pyrimidine biosynthesis: GCA_000725545_03936, GCA_000725545_03937, GCA_000725545_03939, GCA_000725545_03940, GCA_000725545_03941
Tetrahydrofolate interconversion, and Formyl transferase: GCA_000725545_00339, GCA_000725545_00727, GCA_000725545_01098, GCA_000725545_02202, GCA_000725545_02525, GCA_000725545_02899, GCA_000725545_03105, GCA_000725545_03297, GCA_000725545_03925, GCA_000725545_03926, GCA_000725545_04812
Tetrahydrofolate interconversion: GCA_000725545_00339, GCA_000725545_00727, GCA_000725545_02525, GCA_000725545_03105, GCA_000725545_04812
acetyl-CoA carboxylase complex, and Biotin carboxylase activity: GCA_000725545_02492, GCA_000725545_02794, GCA_000725545_02795, GCA_000725545_02796, GCA_000725545_02802, GCA_000725545_03363, GCA_000725545_04637
Mixed, incl. Deoxyribonucleotide biosynthetic process, and DNA synthesis: GCA_000725545_01399, GCA_000725545_02069, GCA_000725545_02112, GCA_000725545_02158, GCA_000725545_02704, GCA_000725545_03461, GCA_000725545_03932, GCA_000725545_04262, GCA_000725545_04263, GCA_000725545_04426, GCA_000725545_04427, GCA_000725545_05143, GCA_000725545_05144, GCA_000725545_05870, GCA_000725545_06532, GCA_000725545_06758, GCA_000725545_06759
Deoxyribonucleotide biosynthetic process, and DNA synthesis: GCA_000725545_01399, GCA_000725545_02069, GCA_000725545_02112, GCA_000725545_02158, GCA_000725545_02704, GCA_000725545_03461, GCA_000725545_03932, GCA_000725545_04426, GCA_000725545_04427, GCA_000725545_05870, GCA_000725545_06532, GCA_000725545_06759
Ribonucleoside-diphosphate reductase activity, and GDP metabolic process: GCA_000725545_01399, GCA_000725545_02704, GCA_000725545_03932, GCA_000725545_04426, GCA_000725545_04427
2-deoxyribonucleotide biosynthetic process: GCA_000725545_02112, GCA_000725545_02158, GCA_000725545_05870, GCA_000725545_06532, GCA_000725545_06759
Mixed, incl. CTP synthase activity, and dUMP metabolic process: GCA_000725545_04262, GCA_000725545_04263, GCA_000725545_05143, GCA_000725545_05144, GCA_000725545_06758
Mixed, incl. Cellular metabolic compound salvage, and Nucleotide catabolic process: GCA_000725545_00289, GCA_000725545_00441, GCA_000725545_00543, GCA_000725545_01103, GCA_000725545_01202, GCA_000725545_01267, GCA_000725545_01336, GCA_000725545_01565, GCA_000725545_02402, GCA_000725545_02629, GCA_000725545_02638, GCA_000725545_02807, GCA_000725545_02817, GCA_000725545_02825, GCA_000725545_03059, GCA_000725545_03275, GCA_000725545_03755, GCA_000725545_03759, GCA_000725545_03794, GCA_000725545_03967, GCA_000725545_04967, GCA_000725545_05036, GCA_000725545_05502, GCA_000725545_05666, GCA_000725545_05667, GCA_000725545_05668, GCA_000725545_05671, GCA_000725545_05801, GCA_000725545_06347, GCA_000725545_06348
Mixed, incl. Cellular metabolic compound salvage, and Nucleotide catabolic process: GCA_000725545_00289, GCA_000725545_00441, GCA_000725545_00543, GCA_000725545_01103, GCA_000725545_01202, GCA_000725545_01267, GCA_000725545_01336, GCA_000725545_01565, GCA_000725545_02402, GCA_000725545_02629, GCA_000725545_02638, GCA_000725545_02807, GCA_000725545_02817, GCA_000725545_02825, GCA_000725545_03059, GCA_000725545_03275, GCA_000725545_03755, GCA_000725545_03794, GCA_000725545_03967, GCA_000725545_04967, GCA_000725545_05036, GCA_000725545_05502, GCA_000725545_05801, GCA_000725545_06347, GCA_000725545_06348
Mixed, incl. Purine nucleobase salvage, and 5-nucleotidase, C-terminal domain: GCA_000725545_00289, GCA_000725545_00441, GCA_000725545_00543, GCA_000725545_01267, GCA_000725545_01336, GCA_000725545_01565, GCA_000725545_02402, GCA_000725545_02638, GCA_000725545_02807, GCA_000725545_02817, GCA_000725545_02825, GCA_000725545_03755, GCA_000725545_03794, GCA_000725545_03967, GCA_000725545_04967, GCA_000725545_05036, GCA_000725545_05502, GCA_000725545_06347, GCA_000725545_06348
Mixed, incl. Purine nucleobase salvage, and 5-nucleotidase, C-terminal domain: GCA_000725545_00289, GCA_000725545_00441, GCA_000725545_01267, GCA_000725545_01336, GCA_000725545_02402, GCA_000725545_02638, GCA_000725545_02807, GCA_000725545_02825, GCA_000725545_03755, GCA_000725545_03794, GCA_000725545_03967, GCA_000725545_05036, GCA_000725545_05502
Mixed, incl. Adenine metabolic process, and 5-nucleotidase, C-terminal domain: GCA_000725545_00289, GCA_000725545_00441, GCA_000725545_01336, GCA_000725545_02402, GCA_000725545_02638, GCA_000725545_02807, GCA_000725545_03967, GCA_000725545_05502
Phosphorylase superfamily, and Amidohydrolase family: GCA_000725545_01103, GCA_000725545_01202, GCA_000725545_02629, GCA_000725545_03059, GCA_000725545_03275, GCA_000725545_05801
Mixed, incl. Zincin-like metallopeptidase, and Purine phosphoribosyltransferase activity: GCA_000725545_03759, GCA_000725545_05666, GCA_000725545_05667, GCA_000725545_05668, GCA_000725545_05671
Mixed, incl. Pyridine nucleotide metabolic process, and Coenzyme A metabolic process: GCA_000725545_00100, GCA_000725545_00203, GCA_000725545_00205, GCA_000725545_00285, GCA_000725545_00466, GCA_000725545_00758, GCA_000725545_00771, GCA_000725545_01368, GCA_000725545_01369, GCA_000725545_01370, GCA_000725545_01371, GCA_000725545_01372, GCA_000725545_01373, GCA_000725545_01640, GCA_000725545_01994, GCA_000725545_02068, GCA_000725545_02089, GCA_000725545_02252, GCA_000725545_02253, GCA_000725545_02275, GCA_000725545_02551, GCA_000725545_02719, GCA_000725545_03354, GCA_000725545_03401, GCA_000725545_03504, GCA_000725545_03505, GCA_000725545_03758, GCA_000725545_03899, GCA_000725545_03900, GCA_000725545_03901, GCA_000725545_03904, GCA_000725545_03905, GCA_000725545_03906, GCA_000725545_03907, GCA_000725545_03908, GCA_000725545_03930, GCA_000725545_04112, GCA_000725545_04254, GCA_000725545_04394, GCA_000725545_04468, GCA_000725545_05012, GCA_000725545_05634, GCA_000725545_05635, GCA_000725545_05636, GCA_000725545_05637, GCA_000725545_05638, GCA_000725545_05639, GCA_000725545_05640, GCA_000725545_05641, GCA_000725545_05642, GCA_000725545_05643, GCA_000725545_06026, GCA_000725545_06506, GCA_000725545_06989
Mixed, incl. Pyridine nucleotide metabolic process, and Riboflavin metabolic process: GCA_000725545_00100, GCA_000725545_00205, GCA_000725545_00285, GCA_000725545_00771, GCA_000725545_01368, GCA_000725545_01369, GCA_000725545_01370, GCA_000725545_01371, GCA_000725545_01372, GCA_000725545_01373, GCA_000725545_01640, GCA_000725545_01994, GCA_000725545_02068, GCA_000725545_02089, GCA_000725545_02275, GCA_000725545_02551, GCA_000725545_03354, GCA_000725545_03401, GCA_000725545_03504, GCA_000725545_03505, GCA_000725545_03758, GCA_000725545_03899, GCA_000725545_03900, GCA_000725545_03901, GCA_000725545_03904, GCA_000725545_03905, GCA_000725545_03906, GCA_000725545_03907, GCA_000725545_03908, GCA_000725545_04112, GCA_000725545_04254, GCA_000725545_04468, GCA_000725545_05640, GCA_000725545_05641, GCA_000725545_06506, GCA_000725545_06989
Pyridine nucleotide metabolic process, and Steroid dehydrogenase activity, acting on the CH-CH group of donors: GCA_000725545_00205, GCA_000725545_00285, GCA_000725545_01368, GCA_000725545_01369, GCA_000725545_01370, GCA_000725545_01371, GCA_000725545_01372, GCA_000725545_01373, GCA_000725545_01994, GCA_000725545_02089, GCA_000725545_03354, GCA_000725545_03401, GCA_000725545_03504, GCA_000725545_03505, GCA_000725545_03758, GCA_000725545_04254, GCA_000725545_04468, GCA_000725545_05640, GCA_000725545_05641, GCA_000725545_06989
Pyridine nucleotide metabolic process, and Steroid dehydrogenase activity, acting on the CH-CH group of donors: GCA_000725545_00205, GCA_000725545_00285, GCA_000725545_01994, GCA_000725545_02089, GCA_000725545_03354, GCA_000725545_03401, GCA_000725545_03504, GCA_000725545_03505, GCA_000725545_03758, GCA_000725545_04254, GCA_000725545_04468, GCA_000725545_05640, GCA_000725545_05641, GCA_000725545_06989
Mixed, incl. NAD+ synthase activity, and NAD catabolic process: GCA_000725545_00205, GCA_000725545_01994, GCA_000725545_03354, GCA_000725545_03758, GCA_000725545_04254, GCA_000725545_04468
Mixed, incl. Nicotinamide-nucleotide adenylyltransferase activity, and Translation regulation: GCA_000725545_01369, GCA_000725545_01370, GCA_000725545_01371, GCA_000725545_01372, GCA_000725545_01373
Mixed, incl. Riboflavin metabolic process, and Haloacid dehalogenase-like hydrolase: GCA_000725545_00100, GCA_000725545_00771, GCA_000725545_01640, GCA_000725545_02068, GCA_000725545_02275, GCA_000725545_02551, GCA_000725545_03899, GCA_000725545_03900, GCA_000725545_03901, GCA_000725545_03904, GCA_000725545_03905, GCA_000725545_03906, GCA_000725545_03907, GCA_000725545_03908, GCA_000725545_04112, GCA_000725545_06506
Riboflavin metabolic process, and Transporter associated domain: GCA_000725545_01640, GCA_000725545_02275, GCA_000725545_03899, GCA_000725545_03900, GCA_000725545_03901, GCA_000725545_03904, GCA_000725545_03905, GCA_000725545_03906, GCA_000725545_03907, GCA_000725545_03908, GCA_000725545_06506
Riboflavin metabolic process: GCA_000725545_03904, GCA_000725545_03905, GCA_000725545_03907, GCA_000725545_03908, GCA_000725545_06506
Coenzyme A metabolic process, and Pantothenate biosynthesis: GCA_000725545_00203, GCA_000725545_00466, GCA_000725545_00758, GCA_000725545_02719, GCA_000725545_03930, GCA_000725545_04394, GCA_000725545_05012, GCA_000725545_05634, GCA_000725545_05635, GCA_000725545_05636, GCA_000725545_05637, GCA_000725545_05638, GCA_000725545_05639, GCA_000725545_05642, GCA_000725545_05643, GCA_000725545_06026
Coenzyme A metabolic process: GCA_000725545_00466, GCA_000725545_00758, GCA_000725545_02719, GCA_000725545_03930, GCA_000725545_05012, GCA_000725545_05639, GCA_000725545_06026
Mixed, incl. Lsr2 , and Penicillinase repressor: GCA_000725545_05634, GCA_000725545_05635, GCA_000725545_05636, GCA_000725545_05637, GCA_000725545_05638
Mixed, incl. Chromosome partition, and AAA domain: GCA_000725545_04243, GCA_000725545_04245, GCA_000725545_04251, GCA_000725545_04252, GCA_000725545_04253, GCA_000725545_04255, GCA_000725545_04256, GCA_000725545_04257, GCA_000725545_04258, GCA_000725545_04259, GCA_000725545_04269, GCA_000725545_04271, GCA_000725545_04272, GCA_000725545_04273, GCA_000725545_04274, GCA_000725545_04275, GCA_000725545_04277, GCA_000725545_04278, GCA_000725545_04279, GCA_000725545_05001
Mixed, incl. Chromosome partition, and Nucleobase-containing small molecule interconversion: GCA_000725545_04243, GCA_000725545_04245, GCA_000725545_04251, GCA_000725545_04252, GCA_000725545_04253, GCA_000725545_04255, GCA_000725545_04256, GCA_000725545_04257, GCA_000725545_04258, GCA_000725545_04259, GCA_000725545_05001
Mixed, incl. Chromosome partition, and Nucleobase-containing small molecule interconversion: GCA_000725545_04243, GCA_000725545_04245, GCA_000725545_04255, GCA_000725545_04256, GCA_000725545_04257, GCA_000725545_05001
